Photosystem I in Leeuwenhoekiella palythoae F5

Genome GCF_020310025.1 (Bacteroidota); 2 of 17 orthologous groups present.

- Ycf3, Photosystem I assembly protein Ycf3, contains TPR repeats (COG5713): LDL79_RS10640 (WP_225597692.1, 458 aa)
- Ycf37, Photosystem I assembly protein Ycf37, contains TPR repeats (COG5714): LDL79_RS07655 (WP_225599793.1, 257 aa)
Not found in this genome: PsaA (COG5701), PsaB (COG5702), PsaC (COG5703), PsaD (COG5704), PsaE (COG5705), PsaF (COG5706), PsaI (COG5707), PsaJ (COG5708), PsaK (COG5709), PsaL (COG5710), PsaM (COG5711), Ycf4 (COG5712), Ycf33 (COG5715), LHCA5 (COG5743), PsaX (COG5745)
